IMP biosynthesis via de novo pathway in Desulfonispora thiosulfatigenes DSM 11270

Class: Purine metabolism. Proteins placed by automatic annotation (unreviewed entries).

Sub-pathway: IMP from 5-formamido-1-(5-phospho-D-ribosyl)imidazole-4-carboxamide
Step 1 of 1: IMP cyclohydrolase (EC 3.5.4.10); phosphoribosylaminoimidazolecarboxamide formyltransferase (EC 2.1.2.3). Genes: purH (SAMN00017405_2216, A0A1W1VE15)
  IMP + H2O = 5-formamido-1-(5-phospho-D-ribosyl)imidazole-4-carboxamide [RHEA:18445]
  (6R)-10-formyltetrahydrofolate + 5-amino-1-(5-phospho-beta-D-ribosyl)imidazole-4-carboxamide = 5-formamido-1-(5-phospho-D-ribosyl)imidazole-4-carboxamide + (6S)-5,6,7,8-tetrahydrofolate [RHEA:22192]

Sub-pathway: N(1)-(5-phospho-D-ribosyl)glycinamide from 5-phospho-alpha-D-ribose 1-diphosphate
Step 1 of 2: amidophosphoribosyltransferase (EC 2.4.2.14). Genes: purF (SAMN00017405_2213, A0A1W1VE86)
  5-phospho-beta-D-ribosylamine + L-glutamate + diphosphate = 5-phospho-alpha-D-ribose 1-diphosphate + L-glutamine + H2O [RHEA:14905]
Step 2 of 2: phosphoribosylamine--glycine ligase (EC 6.3.4.13). Genes: purD (SAMN00017405_2217, A0A1W1VEK3)
  5-phospho-beta-D-ribosylamine + glycine + ATP = N(1)-(5-phospho-beta-D-ribosyl)glycinamide + ADP + phosphate + H(+) [RHEA:17453]

Sub-pathway: N(2)-formyl-N(1)-(5-phospho-D-ribosyl)glycinamide from N(1)-(5-phospho-D-ribosyl)glycinamide (10-formyl THF route)
Step 1 of 1: phosphoribosylglycinamide formyltransferase 1 (EC 2.1.2.2). Genes: purN (SAMN00017405_2215, A0A1W1VE96)
  N(1)-(5-phospho-beta-D-ribosyl)glycinamide + (6R)-10-formyltetrahydrofolate = N(2)-formyl-N(1)-(5-phospho-beta-D-ribosyl)glycinamide + (6S)-5,6,7,8-tetrahydrofolate + H(+) [RHEA:15053]

Sub-pathway: 5-amino-1-(5-phospho-D-ribosyl)imidazole from N(2)-formyl-N(1)-(5-phospho-D-ribosyl)glycinamide
Step 1 of 2: phosphoribosylformylglycinamidine synthase (EC 6.3.5.3). Genes: purS (SAMN00017405_2210, A0A1W1VDT0), purL (SAMN00017405_2212, A0A1W1VE19)
  N(2)-formyl-N(1)-(5-phospho-beta-D-ribosyl)glycinamide + L-glutamine + ATP + H2O = 2-formamido-N(1)-(5-O-phospho-beta-D-ribosyl)acetamidine + L-glutamate + ADP + phosphate + H(+) [RHEA:17129]
Step 1 of 2: phosphoribosylformylglycinamidine synthase (EC 6.3.5.3); glutaminase (EC 3.5.1.2). Genes: purQ (SAMN00017405_2211, A0A1W1VDY1)
  N(2)-formyl-N(1)-(5-phospho-beta-D-ribosyl)glycinamide + L-glutamine + ATP + H2O = 2-formamido-N(1)-(5-O-phospho-beta-D-ribosyl)acetamidine + L-glutamate + ADP + phosphate + H(+) [RHEA:17129]
  L-glutamine + H2O = L-glutamate + NH4(+) [RHEA:15889]
Step 2 of 2: phosphoribosylformylglycinamidine cyclo-ligase (EC 6.3.3.1). Genes: purM (SAMN00017405_2214, A0A1W1VE29)
  2-formamido-N(1)-(5-O-phospho-beta-D-ribosyl)acetamidine + ATP = 5-amino-1-(5-phospho-beta-D-ribosyl)imidazole + ADP + phosphate + H(+) [RHEA:23032]

Sub-pathway: 5-amino-1-(5-phospho-D-ribosyl)imidazole-4-carboxylate from 5-amino-1-(5-phospho-D-ribosyl)imidazole (N5-CAIR route)
Step 2 of 2: 5-(carboxyamino)imidazole ribonucleotide mutase (EC 5.4.99.18). Genes: purE (SAMN00017405_2209, A0A1W1VE43)
  5-carboxyamino-1-(5-phospho-D-ribosyl)imidazole + H(+) = 5-amino-1-(5-phospho-D-ribosyl)imidazole-4-carboxylate [RHEA:13193]

Sub-pathway: 5-amino-1-(5-phospho-D-ribosyl)imidazole-4-carboxamide from 5-amino-1-(5-phospho-D-ribosyl)imidazole-4-carboxylate
Step 1 of 2: phosphoribosylaminoimidazolesuccinocarboxamide synthase (EC 6.3.2.6). Genes: purC (SAMN00017405_1794, A0A1W1V3U0)
  5-amino-1-(5-phospho-D-ribosyl)imidazole-4-carboxylate + L-aspartate + ATP = (2S)-2-[5-amino-1-(5-phospho-beta-D-ribosyl)imidazole-4-carboxamido]succinate + ADP + phosphate + 2 H(+) [RHEA:22628]
